Tricarboxylic acid cycle in Jonquetella anthropi DSM 22815

Class: Carbohydrate metabolism. Proteins placed by automatic annotation (unreviewed entries).

Sub-pathway: (S)-malate from fumarate
Step 1 of 1: fumarate hydratase (EC 4.2.1.2). Genes: fumC (JonanDRAFT_1535, H0UJC7)
  (S)-malate = fumarate + H2O [RHEA:12460]
